A KEGG organism pathway
Organism: Enterococcus avium (Prokaryotes > Bacteria > Bacilli > Enterococcus)
The steps and any description are KEGG's general ones. This genome's genes are matched to them by orthology.

## Genes
  EH197_10135: 16S ribosomal RNA [K01977]
  EH197_10155: 16S ribosomal RNA [K01977]
  EH197_12170: 16S ribosomal RNA [K01977]
  EH197_16480: 16S ribosomal RNA [K01977]
  EH197_22230: 16S ribosomal RNA [K01977]
  EH197_24150: 16S ribosomal RNA [K01977]
  EH197_10140: 23S ribosomal RNA [K01980]
  EH197_10160: 23S ribosomal RNA [K01980]
  EH197_12175: 23S ribosomal RNA [K01980]
  EH197_16470: 23S ribosomal RNA [K01980]
  EH197_22225: 23S ribosomal RNA [K01980]
  EH197_24140: 23S ribosomal RNA [K01980]
  rrf (EH197_10145): 5S ribosomal RNA [K01985]
  rrf (EH197_10165): 5S ribosomal RNA [K01985]
  rrf (EH197_12180): 5S ribosomal RNA [K01985]
  rrf (EH197_16465): 5S ribosomal RNA [K01985]
  rrf (EH197_22220): 5S ribosomal RNA [K01985]
  rrf (EH197_24135): 5S ribosomal RNA [K01985]
  rpsA (EH197_14200): 30S ribosomal protein S1 [K02945]
  rpsB (EH197_18335): 30S ribosomal protein S2 [K02967]
  EH197_07845: 30S ribosomal protein S3 [K02982]
  EH197_22530: 30S ribosomal protein S4 [K02986]
  EH197_07900: 30S ribosomal protein S5 [K02988]
  EH197_00520: 30S ribosomal protein S6 [K02990]
  EH197_07795: 30S ribosomal protein S7 [K02992]
  EH197_07885: 30S ribosomal protein S8 [K02994]
  EH197_23970: 30S ribosomal protein S9 [K02996]
  EH197_07810: 30S ribosomal protein S10 [K02946]
  EH197_07940: 30S ribosomal protein S11 [K02948]
  EH197_07790: 30S ribosomal protein S12 [K02950]
  EH197_07935: 30S ribosomal protein S13 [K02952]
  EH197_07880: type Z 30S ribosomal protein S14 [K02954]
  EH197_14995: 30S ribosomal protein S14 [K02954]
  EH197_17940: 30S ribosomal protein S14 [K02954]
  EH197_23745: 30S ribosomal protein S14 [K02954]
  EH197_23900: 30S ribosomal protein S14 [K02954]
  EH197_07725: 30S ribosomal protein S15 [K02956]
  EH197_18120: 30S ribosomal protein S16 [K02959]
  EH197_07860: 30S ribosomal protein S17 [K02961]
  rpsR (EH197_00530): 30S ribosomal protein S18 [K02963]
  EH197_07835: 30S ribosomal protein S19 [K02965]
  EH197_15680: 30S ribosomal protein S20 [K02968]
  EH197_10885: 30S ribosomal protein S21 [K02970]
  EH197_12050: 50S ribosomal protein L1 [K02863]
  EH197_07830: 50S ribosomal protein L2 [K02886]
  EH197_07815: 50S ribosomal protein L3 [K02906]
  EH197_07820: 50S ribosomal protein L4 [K02926]
  EH197_07875: 50S ribosomal protein L5 [K02931]
  EH197_07890: 50S ribosomal protein L6 [K02933]
  EH197_00540: 50S ribosomal protein L9 [K02939]
  EH197_12055: 50S ribosomal protein L10 [K02864]
  rplK (EH197_12045): 50S ribosomal protein L11 [K02867]
  EH197_12060: 50S ribosomal protein L7/L12 [K02935]
  EH197_23975: 50S ribosomal protein L13 [K02871]
  EH197_07865: 50S ribosomal protein L14 [K02874]
  EH197_07910: 50S ribosomal protein L15 [K02876]
  EH197_07850: 50S ribosomal protein L16 [K02878]
  EH197_07950: 50S ribosomal protein L17 [K02879]
  EH197_07895: 50S ribosomal protein L18 [K02881]
  EH197_18090: 50S ribosomal protein L19 [K02884]
  EH197_08460: 50S ribosomal protein L20 [K02887]
  rplU (EH197_19920): 50S ribosomal protein L21 [K02888]
  EH197_07840: 50S ribosomal protein L22 [K02890]
  EH197_07825: 50S ribosomal protein L23 [K02892]
  EH197_07870: 50S ribosomal protein L24 [K02895]
  EH197_07755: 50S ribosomal protein L25/general stress protein Ctc [K02897]
  EH197_19910: 50S ribosomal protein L27 [K02899]
  EH197_08020: 50S ribosomal protein L28 [K02902]
  EH197_07855: 50S ribosomal protein L29 [K02904]
  EH197_07905: 50S ribosomal protein L30 [K02907]
  EH197_13745: type B 50S ribosomal protein L31 [K02909]
  rpmF (EH197_16500): 50S ribosomal protein L32 [K02911]
  rpmF (EH197_17935): 50S ribosomal protein L32 [K02911]
  rpmF (EH197_23750): 50S ribosomal protein L32 [K02911]
  rpmF (EH197_23895): 50S ribosomal protein L32 [K02911]
  rpmG (EH197_11985): 50S ribosomal protein L33 [K02913]
  rpmG (EH197_17925): 50S ribosomal protein L33 [K02913]
  rpmG (EH197_18480): 50S ribosomal protein L33 [K02913]
  rpmG (EH197_23760): 50S ribosomal protein L33 [K02913]
  rpmG (EH197_23885): 50S ribosomal protein L33 [K02913]
  EH197_24245: 50S ribosomal protein L34 [K02914]
  EH197_08455: 50S ribosomal protein L35 [K02916]
  EH197_11755: 50S ribosomal protein L35 [K02916]
  EH197_07930: 50S ribosomal protein L36 [K02919]

Name of this pathway: Ribosome - Enterococcus avium
KEGG pathway eav03010
Class: Genetic Information Processing > Translation
